One subsystem of AGORA2 Aeromicrobium massiliense JC14, a genome-scale metabolic model of Aeromicrobium massiliense JC14, version 2.01: 11 reactions and 15 genes.

1. 3-deoxy-D-arabino-heptulosonate 7-phosphate synthetase, EC 4.1.2.15
   D-Erythrose 4-phosphate + H2O + Phosphoenolpyruvate → 2-Dehydro-3-deoxy-D-arabino-heptonate 7-phosphate + phosphate  (cytosol)
   Genes: HGAM_RS15235 and unknown genes
   MetaNetX MNXR1486

2. 3-dehydroquinate synthase, EC 4.2.3.4
   2-Dehydro-3-deoxy-D-arabino-heptonate 7-phosphate → 3-Dehydroquinate + phosphate  (cytosol)
   Genes: HGAM_RS16110
   MetaNetX MNXR1594

3. 3-dehydroquinate dehydratase, irreversible, EC 4.2.1.10
   3-Dehydroquinate → 3-Dehydroshikimate + H2O  (cytosol)
   Genes: HGAM_RS01905 or HGAM_RS05835
   MetaNetX MNXR55233

4. shikimate dehydrogenase, EC 1.1.1.25
   3-Dehydroshikimate + H+ + NADPH ⇌ NADP+ + Shikimate  (cytosol)
   Genes: HGAM_RS16090 or (HGAM_RS01850 or HGAM_RS01910)
   MetaNetX MNXR55917

5. shikimate kinase, EC 2.7.1.71
   ATP + Shikimate → ADP + H+ + Shikimate 5-phosphate  (cytosol)
   Genes: HGAM_RS16105
   MetaNetX MNXR4842

6. 3-phosphoshikimate 1-carboxyvinyltransferase, EC 2.5.1.19
   Phosphoenolpyruvate + Shikimate 5-phosphate ⇌ 5-O-(1-Carboxyvinyl)-3-phosphoshikimate + phosphate  (cytosol)
   Genes: HGAM_RS09095
   MetaNetX MNXR4464

7. chorismate synthase, EC 4.2.3.5
   5-O-(1-Carboxyvinyl)-3-phosphoshikimate → chorismate + phosphate  (cytosol)
   Genes: HGAM_RS16100
   MetaNetX MNXR1160

8. L-arogenate:2-oxoglutarate aminotransferase, EC 2.6.1.57
   L-Arogenate + Oxaloacetate ⇌ L-aspartate + Prephenate  (cytosol)
   Genes: HGAM_RS04265
   MetaNetX MNXR8691

9. prephenate dehydratase, EC 4.2.1.51
   H+ + Prephenate → CO2 + H2O + keto-phenylpyruvate  (cytosol)
   Genes: HGAM_RS00545
   MetaNetX MNXR4404

10. Phenylalanine Transaminase, EC 2.6.1.1, 2.6.1.42, 2.6.1.5, 2.6.1.57, 2.6.1.58, 2.6.1.9
   2-Oxoglutarate + L-phenylalanine ⇌ L-glutamate + keto-phenylpyruvate  (cytosol)
   Genes: HGAM_RS15485 and HGAM_RS04265
   Rhea 25155; KEGG R00694; MetaNetX MNXR102631

11. Phenylpyruvate:Oxygen Oxidoreductase (Hydroxylating, Decarboxylating), EC 1.13.11.27
   O2 + keto-phenylpyruvate → 2-Hydroxyphenylacetate + CO2  (cytosol)
   Genes: HGAM_RS01840 or HGAM_RS08850
   Rhea 31110; KEGG R01372; MetaNetX MNXR103126

Subsystem: Phenylalanine metabolism